Pathway: Cysteine and methionine metabolism - Shinella sp. HZN7
KEGG pathway shz00270
Organism: Shinella sp. HZN7 (Prokaryotes > Bacteria > Alphaproteobacteria > Shinella)
Genes are placed on KEGG's reference pathway by orthology. The organism may not use every step.
Class: Metabolism > Amino acid metabolism

Cysteine and methionine are sulfur-containing amino acids. Cysteine is synthesized from serine through different pathways in different organism groups. In bacteria and plants, cysteine is converted from serine (via acetylserine) by transfer of hydrogen sulfide. In animals, methionine-derived homocysteine is used as sulfur source and its condensation product with serine (cystathionine) is converted to cysteine. Cysteine is metabolized to pyruvate in multiple routes. Methionine is an essential amino acid, which animals cannot synthesize. In bacteria and plants, methionine is synthesized from aspartate. S-Adenosylmethionine (SAM), synthesized from methionine and ATP, is a methyl group donor in many important transfer reactions including DNA methylation for regulation of gene expression. SAM may also be used to regenerate methionine in the methionine salvage pathway.

## Methionine biosynthesis, aspartate => homoserine => methionine (module M00017, complete in this genome)
1) L-Aspartate => 4-Phospho-L-aspartate. ATP + L-Aspartate <=> ADP + 4-Phospho-L-aspartate (R00480, EC 2.7.2.4). Catalysed by aspartate kinase: shn_19000.
2) 4-Phospho-L-aspartate => L-Aspartate 4-semialdehyde. L-Aspartate 4-semialdehyde + Orthophosphate + NADP+ <=> 4-Phospho-L-aspartate + NADPH + H+ (R02291, EC 1.2.1.11). Catalysed by aspartate-semialdehyde dehydrogenase: shn_19815.
3) L-Aspartate 4-semialdehyde <=> L-Homoserine. L-Homoserine + NAD+ <=> L-Aspartate 4-semialdehyde + NADH + H+ (R01773, EC 1.1.1.3). Catalysed by homoserine dehydrogenase: shn_08250. Alternatively: L-Homoserine + NADP+ <=> L-Aspartate 4-semialdehyde + NADPH + H+ (R01775, EC 1.1.1.3). Catalysed by homoserine dehydrogenase: shn_08250.
4) L-Homoserine <=> O-Succinyl-L-homoserine. Succinyl-CoA + L-Homoserine <=> CoA + O-Succinyl-L-homoserine (R01777, EC 2.3.1.46). Catalysed by homoserine O-acetyltransferase/O-succinyltransferase: shn_10795; homoserine O-succinyltransferase/O-acetyltransferase: shn_18955.
5) O-Succinyl-L-homoserine => L-Cystathionine. O-Succinyl-L-homoserine + L-Cysteine <=> L-Cystathionine + Succinate (R03260, EC 2.5.1.48). Catalysed by cystathionine gamma-synthase: shn_21295.
6) From the product of step 3: L-Homoserine => O-Phospho-L-homoserine. Reaction R01771. No gene is listed for this step.
7) O-Phospho-L-homoserine => L-Cystathionine. Reaction R13363. No gene is listed for this step.
8) L-Cystathionine => L-Homocysteine. L-Cystathionine + H2O <=> L-Homocysteine + Ammonia + Pyruvate (R01286, EC 4.4.1.13). Catalysed by cysteine-S-conjugate beta-lyase: shn_09460, shn_33835.
9) L-Homocysteine => L-Methionine. 5-Methyltetrahydrofolate + L-Homocysteine <=> Tetrahydrofolate + L-Methionine (R00946, EC 2.1.1.13). Catalysed by 5-methyltetrahydrofolate--homocysteine methyltransferase: shn_10510, shn_10605, shn_19545. Alternatively: 5-Methyltetrahydropteroyltri-L-glutamate + L-Homocysteine <=> Tetrahydropteroyltri-L-glutamate + L-Methionine (R04405, EC 2.1.1.14). Catalysed by 5-methyltetrahydropteroyltriglutamate--homocysteine methyltransferase: shn_08300.

## Cysteine biosynthesis, serine => cysteine (module M00021, complete in this genome)
1) L-Serine <=> O-Acetyl-L-serine. L-Serine + Acetyl-CoA <=> O-Acetyl-L-serine + CoA (R00586, EC 2.3.1.30). Catalysed by serine O-acetyltransferase: shn_09440, shn_15650, shn_27230.
2) O-Acetyl-L-serine + Hydrogen sulfide => L-Cysteine. O-Acetyl-L-serine + Hydrogen sulfide <=> L-Cysteine + Acetate (R00897, EC 2.5.1.47). Catalysed by cysteine synthase: shn_07795, shn_22305, shn_30065.

## Methionine degradation (module M00035, partly present)
1) L-Methionine => S-Adenosyl-L-methionine. Orthophosphate + Diphosphate + S-Adenosyl-L-methionine <=> ATP + L-Methionine + H2O (R00177, EC 2.5.1.6). Catalysed by S-adenosylmethionine synthetase: shn_00215.
2) S-Adenosyl-L-methionine => S-Adenosyl-L-homocysteine. Reaction R04858. No gene is listed for this step.
3) S-Adenosyl-L-homocysteine => L-Homocysteine. S-Adenosyl-L-homocysteine + H2O <=> Adenosine + L-Homocysteine (R00192, EC 3.13.2.1). Catalysed by adenosylhomocysteinase: shn_20130.
4) L-Serine + L-Homocysteine => L-Cystathionine. Reaction R01290. No gene is listed for this step.

## Further reactions
  5'-Methylthioadenosine => 5-Methylthio-D-ribose. 5'-Methylthioadenosine + H2O <=> Adenine + 5-Methylthio-D-ribose (R01401, EC 3.2.2.9). Catalysed by adenosylhomocysteine nucleosidase: shn_22145.
  5-Methylthio-D-ribose => S-Methyl-5-thio-D-ribose 1-phosphate. ATP + 5-Methylthio-D-ribose <=> ADP + S-Methyl-5-thio-D-ribose 1-phosphate (R04143, EC 2.7.1.100). Catalysed by 5-methylthioribose kinase: shn_03065.
  5'-Methylthioadenosine => S-Methyl-5-thio-D-ribose 1-phosphate. 5'-Methylthioadenosine + Orthophosphate <=> Adenine + S-Methyl-5-thio-D-ribose 1-phosphate (R01402, EC 2.4.2.28). Catalysed by purine-nucleoside/S-methyl-5'-thioadenosine phosphorylase / adenosine deaminase: shn_12870.
  S-Methyl-5-thio-D-ribose 1-phosphate <=> S-Methyl-5-thio-D-ribulose 1-phosphate (R04420, EC 5.3.1.23). Catalysed by methylthioribose-1-phosphate isomerase: shn_03060.
  4-Methylthio-2-oxobutanoic acid => L-Methionine. 4-Methylthio-2-oxobutanoic acid + L-Glutamate <=> L-Methionine + 2-Oxoglutarate (R07396, EC 2.6.1.57). Catalysed by aromatic-amino-acid transaminase: shn_21765.
  S-Adenosyl-L-homocysteine => S-Ribosyl-L-homocysteine. S-Adenosyl-L-homocysteine + H2O <=> S-Ribosyl-L-homocysteine + Adenine (R00194, EC 3.2.2.9). Catalysed by adenosylhomocysteine nucleosidase: shn_22145.
  L-Methionine => Methanethiol. L-Methionine + H2O <=> Methanethiol + Ammonia + 2-Oxobutanoate (R00654, EC 4.4.1.11). Catalysed by methionine-gamma-lyase: shn_29290.
  Methanethiol => L-Methionine. O-Acetyl-L-homoserine + Methanethiol <=> L-Methionine + Acetate (R00651, EC 2.5.1.49). Catalysed by O-acetylhomoserine (thiol)-lyase: shn_06825, shn_27915.
  5'-Methylthioadenosine => 5'-S-Methyl-5'-thioinosine. 5'-Methylthioadenosine + H2O <=> 5'-S-Methyl-5'-thioinosine + Ammonia (R09660, EC 3.5.4.31). Catalysed by 5-methylthioadenosine/S-adenosylhomocysteine deaminase: shn_28820.
  S-Adenosyl-L-methionine => N-Acyl-L-homoserine lactone + 5'-Methylthioadenosine. Acyl-[acyl-carrier protein] + S-Adenosyl-L-methionine <=> Acyl-carrier protein + 5'-Methylthioadenosine + N-Acyl-L-homoserine lactone (R08940, EC 2.3.1.184). Catalysed by acyl homoserine lactone synthase: shn_30465, shn_33220, shn_33715, shn_34470.
  S-Methyl-5-thio-D-ribulose 1-phosphate <=> S-Methyl-1-thio-D-xylulose 5-phosphate (R12718, EC 5.3.3.23). Catalysed by S-methyl-5-thioribulose 1-phosphate isomerase: shn_03045.
  S-Inosyl-L-homocysteine => S-Adenosyl-L-homocysteine. S-Adenosyl-L-homocysteine + H2O <=> S-Inosyl-L-homocysteine + Ammonia (R00193, EC 3.5.4.28). Catalysed by 5-methylthioadenosine/S-adenosylhomocysteine deaminase: shn_28820.
  L-Homoserine => O-Acetyl-L-homoserine. Acetyl-CoA + L-Homoserine <=> CoA + O-Acetyl-L-homoserine (R01776, EC 2.3.1.31). Catalysed by homoserine O-acetyltransferase/O-succinyltransferase: shn_10795; homoserine O-succinyltransferase/O-acetyltransferase: shn_18955.
  O-Acetyl-L-homoserine => L-Homocysteine. O-Acetyl-L-homoserine + Hydrogen sulfide <=> L-Homocysteine + Acetate (R01287, EC 2.5.1.49). Catalysed by O-acetylhomoserine (thiol)-lyase: shn_06825, shn_27915.
  O-Acetyl-L-homoserine => L-Homocysteine. O-Acetyl-L-homoserine + Thiosulfate + Thioredoxin + H+ <=> L-Homocysteine + Sulfite + Thioredoxin disulfide + Acetate (R02026). Catalysed by cystathionine gamma-synthase: shn_21295; O-acetylhomoserine (thiol)-lyase: shn_06825, shn_27915.
  O-Acetyl-L-homoserine => L-Cystathionine. O-Acetyl-L-homoserine + L-Cysteine <=> L-Cystathionine + Acetate (R03217, EC 2.5.1.48). Catalysed by cystathionine gamma-synthase: shn_21295.
  O-Succinyl-L-homoserine => 2-Oxobutanoate. O-Succinyl-L-homoserine + H2O <=> 2-Oxobutanoate + Succinate + Ammonia (R00999, EC 2.5.1.48). Catalysed by cystathionine gamma-synthase: shn_21295.
  2-Oxobutanoate <=> (S)-2-Aminobutanoate. (S)-2-Aminobutanoate + 2-Oxoglutarate <=> 2-Oxobutanoate + L-Glutamate (R10991, EC 2.6.1.42). Catalysed by branched-chain amino acid aminotransferase: shn_12455, shn_12755.
  (S)-2-Aminobutanoate => gamma-L-Glutamyl-L-2-aminobutyrate. ATP + L-Glutamate + (S)-2-Aminobutanoate <=> ADP + Orthophosphate + gamma-L-Glutamyl-L-2-aminobutyrate (R10993, EC 6.3.2.2). Catalysed by glutamate---cysteine ligase: shn_03505.
  gamma-L-Glutamyl-L-2-aminobutyrate => Ophthalmate. ATP + gamma-L-Glutamyl-L-2-aminobutyrate + Glycine <=> ADP + Orthophosphate + Ophthalmate (R10994, EC 6.3.2.3). Catalysed by glutathione synthase: shn_22275, shn_26545.
  O-Succinyl-L-homoserine => L-Homocysteine. O-Succinyl-L-homoserine + Hydrogen sulfide <=> L-Homocysteine + Succinate (R01288, EC 2.5.1.48, 2.5.1.-). Catalysed by cystathionine gamma-synthase: shn_21295; O-succinylhomoserine sulfhydrylase: shn_00580.
  L-Cysteine <=> Pyruvate. L-Cysteine + H2O <=> Hydrogen sulfide + Pyruvate + Ammonia (R00782, EC 4.4.1.13). Catalysed by cysteine-S-conjugate beta-lyase: shn_09460, shn_33835.
  3-Sulfino-L-alanine => 3-Sulfinylpyruvate. 3-Sulfino-L-alanine + 2-Oxoglutarate <=> 3-Sulfinylpyruvate + L-Glutamate (R02619, EC 2.6.1.1). Catalysed by aspartate aminotransferase: shn_02565, shn_12705, shn_19195; aspartate aminotransferase: shn_18000.
  Mercaptopyruvate => Pyruvate. Mercaptopyruvate + Thioredoxin <=> Hydrogen sulfide + Pyruvate + Thioredoxin disulfide (R03105, EC 2.8.1.2). Catalysed by thiosulfate/3-mercaptopyruvate sulfurtransferase: sseA (shn_07785), shn_27235.
  L-Cysteine <=> Mercaptopyruvate. L-Cysteine + 2-Oxoglutarate <=> Mercaptopyruvate + Glutamate (R00896, EC 2.6.1.1). Catalysed by aspartate aminotransferase: shn_02565, shn_12705, shn_19195; aspartate aminotransferase: shn_18000.
  L-Cysteate <=> 3-Sulfopyruvate. L-Cysteate + 2-Oxoglutarate <=> 3-Sulfopyruvate + L-Glutamate (R02433, EC 2.6.1.1). Catalysed by aspartate aminotransferase: shn_02565, shn_12705, shn_19195; aspartate aminotransferase: shn_18000.
  L-Cystine => Thiocysteine. L-Cystine + H2O <=> Pyruvate + Ammonia + Thiocysteine (R02408, EC 4.4.1.13). Catalysed by cysteine-S-conjugate beta-lyase: shn_09460, shn_33835.
  L-Serine => Dehydroalanine. L-Serine <=> Dehydroalanine + H2O (R00590, EC 4.3.1.17). Catalysed by L-serine dehydratase: shn_08920.
  O-Phospho-L-serine <=> 3-Phosphonooxypyruvate. O-Phospho-L-serine + 2-Oxoglutarate <=> 3-Phosphonooxypyruvate + L-Glutamate (R04173, EC 2.6.1.52). Catalysed by phosphoserine aminotransferase: shn_14965.
  3-Phosphonooxypyruvate <=> 3-Phospho-D-glycerate. 3-Phospho-D-glycerate + NAD+ <=> 3-Phosphonooxypyruvate + NADH + H+ (R01513, EC 1.1.1.95). Catalysed by D-3-phosphoglycerate dehydrogenase / 2-oxoglutarate reductase: shn_02910, shn_14960, shn_17480, shn_33735.
  O-Phospho-L-serine => L-Cysteine. O-Phospho-L-serine + Hydrogen sulfide <=> L-Cysteine + Orthophosphate (R07274, EC 2.5.1.47). Catalysed by cysteine synthase: shn_07795, shn_22305, shn_30065.
  1-Aminocyclopropane-1-carboxylate => 2-Oxobutanoate. 1-Aminocyclopropane-1-carboxylate + H2O <=> 2-Oxobutanoate + Ammonia (R00997, EC 3.5.99.7). Catalysed by 1-aminocyclopropane-1-carboxylate deaminase: shn_25900.
  L-Methionine S-oxide => L-Methionine. L-Methionine + Thioredoxin disulfide + H2O <=> L-Methionine S-oxide + Thioredoxin (R02025, EC 1.8.4.14). Catalysed by L-methionine (R)-S-oxide reductase: shn_02915.
  (2R)-3-Sulfolactate <=> 3-Sulfopyruvate. (2R)-3-Sulfolactate + NAD+ <=> 3-Sulfopyruvate + NADH + H+ (R07136, EC 1.1.1.37). Catalysed by malate dehydrogenase: shn_18640.

## Compounds on the reference map, across all species
S-Adenosyl-L-methionine; S-Adenosyl-L-homocysteine; Pyruvate; L-Alanine; L-Aspartate; Glutathione; Sulfate; L-Serine; L-Methionine; Sulfite; L-Cysteine; 2-Oxobutanoate; L-Homocysteine; 5'-Methylthioadenosine; 3-Phospho-D-glycerate; L-Homoserine; Hydrogen sulfide; Methanethiol; L-Aspartate 4-semialdehyde; L-Cystine; L-Cysteate; 3-Sulfino-L-alanine; D-Cysteine; Mercaptopyruvate; O-Acetyl-L-serine; O-Phospho-L-serine; O-Acetyl-L-homoserine; O-Phospho-L-homoserine; O-Succinyl-L-homoserine; S-Adenosylmethioninamine; 4-Methylthio-2-oxobutanoic acid; 1-Aminocyclopropane-1-carboxylate; L-Homocystine; Thiocysteine; Dehydroalanine; L-Cystathionine; (S)-2-Aminobutanoate; L-Methionine S-oxide; 4-Phospho-L-aspartate; 5-Methylthio-D-ribose; N-Formylmethionine; 3-Phosphonooxypyruvate; S-Inosyl-L-homocysteine; S-Ribosyl-L-homocysteine; S-Methyl-5-thio-D-ribose 1-phosphate; S-Methyl-5-thio-D-ribulose 1-phosphate; Nicotianamine; Aminoacyl-L-methionine; S-Glutathionyl-L-cysteine; 3-Sulfinylpyruvate; 3-Sulfopyruvate; 3-Mercaptolactate; S-Sulfo-L-cysteine; Ethylene; 3-(Methylthio)propanoate; Sulfur dioxide; 1-Deoxy-D-xylulose 5-phosphate; HSO3-; (S)-3-Sulfolactate; (2R)-3-Sulfolactate; 1,2-Dihydroxy-5-(methylthio)pent-1-en-3-one; 2,3-Diketo-5-methylthiopentyl-1-phosphate; 2-Hydroxy-3-keto-5-methylthiopentenyl-1-phosphate; N-Acyl-L-homoserine lactone; 5'-S-Methyl-5'-thioinosine; gamma-L-Glutamyl-L-2-aminobutyrate; Ophthalmate; S-Methyl-1-thio-D-xylulose 5-phosphate

## Modules complete in this genome
  Cysteine biosynthesis, serine => cysteine (M00021)
  Methionine biosynthesis, aspartate => homoserine => methionine (M00017)

## Related pathways
  Glycolysis / Gluconeogenesis; Alanine, aspartate and glutamate metabolism; Glycine, serine and threonine metabolism; Valine, leucine and isoleucine biosynthesis; Taurine and hypotaurine metabolism; Glutathione metabolism; Pyruvate metabolism; Propanoate metabolism; Pantothenate and CoA biosynthesis; Terpenoid backbone biosynthesis; Sulfur metabolism
